RRAD
Organism: Homo sapiens
Evidence: text mining, prediction, high-throughput screens or automatic expansion of pathway diagrams; not curated as such by hand
Identifier: P55042
Protein name: GTP-binding protein RAD

Text-mined or predicted regulation:
RPS6KA3 (Ribosomal protein S6 kinase alpha-3) acts on RRAD [NetworKIN; PMID 17570479]
SGK1 (Serine/threonine-protein kinase Sgk1) acts on RRAD [NetworKIN; PMID 17570479]
EGR2 (E3 SUMO-protein ligase EGR2) induces transcription of RRAD [ExTRI; PMID 18456662]
MYF5 (Myogenic factor 5) induces transcription of RRAD [ExTRI; PMID 16221735]
MYOD1 (Myoblast determination protein 1) induces transcription of RRAD [ExTRI; PMID 16221735]
TP53 (Cellular tumor antigen p53) induces transcription of RRAD [ExTRI, ReMap, DoRothEA confidence D; PMID 21221513]
Transcription factors without a cited paper, each regulates transcription of RRAD: CTCF, FOS, STAT1 [PAZAR, DoRothEA confidence D]; ZNF165 [ReMap, DoRothEA confidence D]
Phosphorylation at Ser214 by RPS6KA3 [KEA; PMID 17570479]; SGK1 [KEA; PMID 17570479]